Path2Models BMID000000142380: Nicotinate and nicotinamide metabolism
Organism: uncultured Sulfuricurvum sp. RIFRC-1
13 reactions and 8 genes.
The model assigns no subsystems; reactions are grouped by the KEGG pathway of their KEGG reaction, so a group may be only a fragment of its pathway. Arrows are two-way because the pipeline did not curate directions.

- H(+) + hydrogen peroxide + Iminoaspartate <=> dioxygen + L-aspartate(1-) in the intracellular. L-aspartate:oxygen oxidoreductase (EC 1.4.3.16), encoded by B649_01465. KEGG R00481.
- H(+) + H(+) + Iminoaspartate + NADPH <=> L-aspartate(1-) + NADP(+) in the intracellular. L-aspartate:NADP+ oxidoreductase (deaminating) (EC 1.4.1.21), encoded by B649_01465. KEGG R07407.
- H(+) + H(+) + NADH(2-) + Iminoaspartate <=> L-aspartate(1-) + NAD(+) in the intracellular. L-aspartate:NAD+ oxidoreductase (deaminating) (EC 1.4.1.21), encoded by B649_01465. KEGG R07410.
- H(+) + diphosphate(3-) + AMP + NAD(+) <=> NH4(+) + ATP + deamido-NAD(2-) in the intracellular. deamido-NAD+:ammonia ligase (AMP-forming) (EC 6.3.1.5, 6.3.5.1), encoded by B649_04215. KEGG R00189.
- H(+) + nicotinate beta-D-ribonucleotide + ATP <=> diphosphate(3-) + deamido-NAD(2-) in the intracellular. ATP:nicotinamide-nucleotide adenylyltransferase (EC 2.7.7.1, 2.7.7.18), encoded by B649_01245. KEGG R03005.
- H2O + ATP + deamido-NAD(2-) + L-glutamine zwitterion <=> H(+) + diphosphate(3-) + AMP + NAD(+) + L-glutamate in the intracellular. Deamido-NAD+:L-glutamine amido-ligase (AMP-forming) (EC 6.3.1.5, 6.3.5.1), encoded by B649_04215. KEGG R00257.
- H(+) + ATP + beta-nicotinamide D-ribonucleotide <=> diphosphate(3-) + NAD(+) in the intracellular. ATP:nicotinamide-nucleotide adenylyltransferase (EC 2.7.7.1, 2.7.7.18), encoded by B649_01245. KEGG R00137.
- H(+) + NADP(+) + ADP <=> ATP + NAD(+) in the intracellular. ATP:NAD+ 2'-phosphotransferase (EC 2.7.1.23), encoded by B649_05970. KEGG R00104.
- NADPH + NAD(+) <=> NADH(2-) + NADP(+) in the intracellular. NADPH:NAD+ oxidoreductase (EC 1.6.1.1, 1.6.1.2), encoded by B649_05970. KEGG R00112.
- 2 H(+) + 5-phosphoribosyl diphosphate + quinolinate(2-) <=> diphosphate(3-) + CO(2) + nicotinate beta-D-ribonucleotide in the intracellular. Nicotinate-nucleotide:pyrophosphate phosphoribosyltransferase (carboxylating) (EC 2.4.2.19), encoded by B649_02165. KEGG R03348.
- nicotinate beta-D-ribonucleotide + H2O <=> beta-D-ribosylnicotinate + phosphate in the intracellular. Nicotinate D-ribonucleotide phosphohydrolase (EC 3.1.3.5), encoded by B649_02785 or B649_06955. KEGG R03346.
- Iminoaspartate + glycerone phosphate <=> 2 H2O + quinolinate(2-) + phosphate in the intracellular. glycerone phosphate:iminosuccinate alkyltransferase (cyclizing) (EC 2.5.1.72), encoded by B649_02160. KEGG R04292.
- H2O + beta-nicotinamide D-ribonucleotide <=> beta-nicotinamide D-riboside + phosphate in the intracellular. Nicotinamide ribonucleotide phosphohydrolase (EC 3.1.3.5), encoded by B649_02785 or B649_06955. KEGG R02323.

Genes: B649_01465, B649_02160, B649_02165, B649_02785, B649_06955, B649_01245, B649_04215, B649_05970